MapMan bin: RNA processing > mRNA silencing > miRNA/siRNA methyltransferase (HEN1)
Species: Utricularia gibba
Database: MapMan bin assignment (PLAZA 5.0)
Identifier: 16.9.3
Parent bin: RNA processing > mRNA silencing

Genes assigned to this bin (1):
- unitig_0.g923
